Organism: Rhodoplanes Z2-YC6860, genome GCF_001579845.1 (Alphaproteobacteria); 8 of 13 orthologous groups of one pathway present.

- PanB, Ketopantoate hydroxymethyltransferase (COG0413; EC 2.1.2.11): RHPLAN_RS00740 (WP_068013012.1, 269 aa), RHPLAN_RS24445 (WP_068023291.1, 273 aa)
- PanE, Ketopantoate reductase (COG1893; EC 1.1.1.169): RHPLAN_RS12850 (WP_068018235.1, 306 aa), RHPLAN_RS18290 (WP_068020539.1, 346 aa), RHPLAN_RS36665 (WP_084246290.1, 318 aa)
- GadA, Aspartate 1-decarboxylase (COG0076; EC 4.1.1.11): RHPLAN_RS35930 (WP_068029164.1, 505 aa)
- PanC, Pantothenate synthetase (pantoate--beta-alanine ligase, AMP-forming) (COG0414; EC 6.3.2.1): RHPLAN_RS21845 (WP_068021876.1, 296 aa)
- CoaA, Pantothenate kinase (COG1072; EC 2.7.1.33): RHPLAN_RS01400 (WP_068013208.1, 317 aa)
- CoaBC, Phosphopantothenoylcysteine synthetase (COG0452; EC 4.1.1.36;EC 6.3.2.5): RHPLAN_RS01780 (WP_068013318.1, 471 aa)
- CoaD, Phosphopantetheine adenylyltransferase (COG0669; EC 2.7.7.3): RHPLAN_RS18895 (WP_068020795.1, 170 aa)
- CoaE, Dephospho-CoA kinase (COG0237; EC 2.7.1.24): RHPLAN_RS01280 (WP_068013175.1, 198 aa)
Not found in this genome: PanD (COG0853), aPPS (COG1701), PanK (COG5146), PoK (COG1829), CAB4 (COG1019)

Pathway or system: Pantothenate/CoA biosynthesis.
